Organism: Citrus clementina
Source: MapMan bin assignment (PLAZA 5.0)

Genes assigned to this bin (2):
- LOC18032060 (DNA-directed RNA polymerase III subunit RPC4)
- LOC18039845 (uncharacterized LOC18039845)

MapMan bin: RNA biosynthesis > RNA polymerase III-dependent transcription > TFIIIf transcription factor heterodimer > large subunit
Identifier: 15.4.6.2
Parent bin: RNA biosynthesis > RNA polymerase III-dependent transcription > TFIIIf transcription factor heterodimer
